A KEGG organism pathway
Organism: Lemur catta (Ring-tailed lemur) (Eukaryotes > Animals > Mammals > Primates)
Genes are placed on KEGG's reference pathway by orthology. The organism may not use every step.

## Interactions and regulation (reference wiring, genes placed by orthology)
* Key: -> activation, -| inhibition, => induced expression, =| repressed expression, --- binding, -+- dissociation, ..> indirect effect, -/- lost interaction, ... state change.
* DRD2/CNR1 -> GNAI2 group (GNAI2, GNAI1, GNAI3, GNAO1)
* Calcium cation --- CALM2 group (CALM2, CALM1, CALML3, CALML5, CALML4, CALM3, CALML6, 123636681 [CALM])
* CALM2 group -> ADCY1 group (ADCY1, ADCY2, ADCY3, ADCY4, ADCY5, ADCY6, ADCY7, ADCY8, ADCY9)
* ADCY1 group -> 3',5'-Cyclic AMP
* 3',5'-Cyclic AMP -> RAPGEF3/RAPGEF4
* RAPGEF3/RAPGEF4 -> RAP1A/RAP1B
* MRAS -| RAPGEF5
* RAPGEF5 -> RAP1A/RAP1B
* GDP --- RAP1A/RAP1B
* DOCK4 -> RAP1A/RAP1B
* RAP1GAP -> RAP1A/RAP1B
* RAP1A/RAP1B -> APBB1IP; ARAP3; the complex of SRC + FARP2; the complex of VAV2/VAV3/VAV1 + TIAM1; AFDN; KRIT1; RGS14; RASSF5; PRKD3/PRKD2/PRKD1; BRAF; MAP2K3/MAP2K6; PIK3CB group (PIK3CB, PIK3CA, PIK3CD, PIK3R2, PIK3R1, 123634187 [PIK3R1_2_3]); PLCE1
* RAP1A/RAP1B -| ID1; RALGDS
* RALGDS -> RALA/RALB; RAC1/RAC2/RAC3
* ID1 -| THBS1
* ARAP3 -> RHOA/123643616 [RHOA]
* RHOA/123643616 [RHOA] -> ACTB/ACTG1
* APBB1IP -> TLN2/TLN1; PFN1 group (PFN1, PFN2, PFN3, PFN4); VASP/ENAH/EVL
* TLN2/TLN1 -> ITGA2B/ITGB3
* VASP/ENAH/EVL -> ACTB/ACTG1
* PFN1 group -> ACTB/ACTG1
* the complex of SRC + FARP2 -> CDC42
* CDC42 -> ACTB/ACTG1; the complex of PRKCZ/PRKCI + PARD6G/PARD6B/PARD6A + PARD3
* RASSF5 -> ITGAL group (ITGAL, ITGAM, ITGB2, ITGB1, 123630775 [ITGB2])
* RGS14 -> ITGAL group
* KRIT1 -> CTNNB1
* CTNNB1 -> CDH1
* AFDN -> CTNND1
* AFDN -| SIPA1
* SIPA1 -> RAP1A/RAP1B
* CTNND1 -> CDH1
* the complex of VAV2/VAV3/VAV1 + TIAM1 -> RAC1/RAC2/RAC3
* RAC1/RAC2/RAC3 -> the complex of PRKCZ/PRKCI + PARD6G/PARD6B/PARD6A + PARD3
* PIK3CB group -> AKT2/AKT3/AKT1
* MAP2K3/MAP2K6 -> MAPK14 group (MAPK14, MAPK13, MAPK12, MAPK11)
* BRAF -> MAP2K1/MAP2K2
* MAP2K1/MAP2K2 -> MAPK3/MAPK1 (phosphorylation)
* PRKD3/PRKD2/PRKD1 -> ITGAL group
* F2R group (F2R, F2RL3, P2RY1, FPR1, LPAR1, LPAR2, LPAR3, LPAR5, ADORA2A, ADORA2B) -> 123622308 [GNAS]/123622310 [GNAS]; GNAQ
* GNAQ -> PLCB4 group (PLCB4, PLCB1, PLCB2, PLCB3)
* PLCB4 group -> Diacylglycerol; Calcium cation
* Calcium cation -> RASGRP2
* RASGRP2 -> RAP1A/RAP1B
* Diacylglycerol -> RASGRP3
* RASGRP3 -> RAP1A/RAP1B
* 123622308 [GNAS]/123622310 [GNAS] -> ADCY1 group
* SIPA1L1 -> RAP1A/RAP1B
* SIPA1L2 -> RAP1A/RAP1B
* EGF group (EGF, FGF1, FGF2, FGF18, FGF7, FGF22, FGF6, FGF10, FGF9, FGF4, FGF20, FGF17, FGF3, FGF8, FGF5, FGF19, FGF21, FGF23, NGF, INS, IGF1, PDGFA, PDGFB, PDGFC, PDGFD, CSF1, KITLG, VEGFA, VEGFB, PGF, VEGFC, VEGFD, HGF, ANGPT1, ANGPT2, ANGPT4, EFNA2, EFNA5, EFNA3, EFNA4, EFNA1) -> EGFR group (EGFR, FGFR1, FGFR2, FGFR3, FGFR4, NGFR, INSR, IGF1R, PDGFRA, PDGFRB, CSF1R, KIT, FLT1, FLT4, KDR, MET, TEK, EPHA2)
* EGFR group -> PLCB4 group; CRKL/CRK
* CRKL/CRK -> RAPGEF1
* RAPGEF1 -> RAP1A/RAP1B
* CDH1 -> RAPGEF1
* BCAR1 -> CRKL/CRK
* CTNNB1 -> MAGI1/MAGI2/MAGI3
* MAGI1/MAGI2/MAGI3 -> RAPGEF2 group (RAPGEF2, RAPGEF6, 123638794 [RAPGEF2], 123638804 [RAPGEF2])
* RAPGEF2 group -> RAP1A/RAP1B
* LAT -> the complex of LCP2 + FYB1 + SKAP1
* PLCG1 -> Diacylglycerol; Calcium cation
* Diacylglycerol -> PRKCA/PRKCB/PRKCG
* PRKCA/PRKCB/PRKCG -> PRKD3/PRKD2/PRKD1
* PRKD3/PRKD2/PRKD1 -> RAP1A/RAP1B
* the complex of LCP2 + SKAP1 -> RAP1A/RAP1B
* GTP --- RAP1A/RAP1B
* HRAS group (HRAS, KRAS, NRAS, RRAS) -> BRAF; RAF1; PLCE1
* HRAS group --- GTP
* RAF1 -> MAP2K1/MAP2K2

## Genes
* RAP1A (123635037): ras-related protein Rap-1A [K04353]
* RAP1B (123639540): ras-related protein Rap-1b [K07836]
* MRAS (123629770): ras-related protein M-Ras isoform X1 [K07831]
* RAPGEF5 (123647122): rap guanine nucleotide exchange factor 5 isoform X1 [K08019]
* DOCK4 (123647582): dedicator of cytokinesis protein 4 isoform X1 [K17697]
* GRIN1 (123645581): glutamate receptor ionotropic, NMDA 1 [K05208]
* GRIN2A (123632367): glutamate receptor ionotropic, NMDA 2A isoform X1 [K05209]
* GRIN2B (123639979): glutamate receptor ionotropic, NMDA 2B [K05210]
* CALM2 (123636893): calmodulin-2 [K02183]
* CALM1 (123645611): calmodulin-1 [K02183]
* CALML3 (123623035): calmodulin-like protein 3 [K02183]
* CALML5 (123623036): calmodulin-like protein 5 [K02183]
* CALML4 (123631755): calmodulin-like protein 4 [K02183]
* CALM3 (123623919): calmodulin-3 [K02183]
* CALML6 (123634905): LOW QUALITY PROTEIN: calmodulin-like protein 6 [K02183]
* 123636681: calmodulin-alpha-like [K02183]
* F2R (123648568): proteinase-activated receptor 1 [K03914]
* F2RL3 (123640004): proteinase-activated receptor 4 [K04236]
* P2RY1 (123630189): P2Y purinoceptor 1 [K04270]
* FPR1 (123624620): fMet-Leu-Phe receptor [K04172]
* LPAR1 (123646547): lysophosphatidic acid receptor 1 [K04289]
* LPAR2 (123638322): lysophosphatidic acid receptor 2 [K04291]
* LPAR3 (123635466): lysophosphatidic acid receptor 3 isoform X1 [K04294]
* LPAR5 (123640118): lysophosphatidic acid receptor 5 [K08390]
* ADORA2A (123625701): LOW QUALITY PROTEIN: adenosine receptor A2a [K04266]
* ADORA2B (123650568): adenosine receptor A2b [K04267]
* 123622308: neuroendocrine secretory protein 55-like [K04632]
* 123622310: guanine nucleotide-binding protein G(s) subunit alpha isoforms short isoform X1 [K04632]
* ADCY1 (123647256): adenylate cyclase type 1 [K08041; EC 4.6.1.1]
* ADCY2 (123648063): adenylate cyclase type 2 [K08042; EC 4.6.1.1]
* ADCY3 (123636670): adenylate cyclase type 3 [K08043; EC 4.6.1.1]
* ADCY4 (123650680): adenylate cyclase type 4 isoform X1 [K08044; EC 4.6.1.1]
* ADCY5 (123630472): adenylate cyclase type 5 isoform X1 [K08045; EC 4.6.1.1]
* ADCY6 (123640442): adenylate cyclase type 6 isoform X1 [K08046; EC 4.6.1.1]
* ADCY7 (123625466): adenylate cyclase type 7 isoform X1 [K08047; EC 4.6.1.1]
* ADCY8 (123644339): adenylate cyclase type 8 isoform X1 [K08048; EC 4.6.1.1]
* ADCY9 (123632319): adenylate cyclase type 9 isoform X1 [K08049; EC 4.6.1.1]
* RAPGEF3 (123640470): rap guanine nucleotide exchange factor 3 isoform X1 [K08014]
* RAPGEF4 (123644044): rap guanine nucleotide exchange factor 4 isoform X1 [K04351]
* GNAQ (123646308): guanine nucleotide-binding protein G(q) subunit alpha [K04634]
* PLCB4 (123622057): 1-phosphatidylinositol 4,5-bisphosphate phosphodiesterase beta-4 isoform X1 [K05858; EC 3.1.4.11]
* PLCB1 (123622065): 1-phosphatidylinositol 4,5-bisphosphate phosphodiesterase beta-1 isoform X1 [K05858; EC 3.1.4.11]
* PLCB2 (123624366): 1-phosphatidylinositol 4,5-bisphosphate phosphodiesterase beta-2 isoform X1 [K05858; EC 3.1.4.11]
* PLCB3 (123641430): 1-phosphatidylinositol 4,5-bisphosphate phosphodiesterase beta-3 isoform X1 [K05858; EC 3.1.4.11]
* RASGRP3 (123636786): ras guanyl-releasing protein 3 isoform X1 [K12362]
* RASGRP2 (123641412): RAS guanyl-releasing protein 2 isoform X1 [K12361]
* EGF (123627755): pro-epidermal growth factor isoform X1 [K04357]
* FGF1 (123637917): fibroblast growth factor 1 [K18496]
* FGF2 (123638827): LOW QUALITY PROTEIN: fibroblast growth factor 2 [K18497]
* FGF18 (123637964): fibroblast growth factor 18 [K04358]
* FGF7 (123622454): fibroblast growth factor 7 [K04358]
* FGF22 (123632208): fibroblast growth factor 22 [K04358]
* FGF6 (123640719): fibroblast growth factor 6 [K04358]
* FGF10 (123648417): fibroblast growth factor 10 [K04358]
* FGF9 (123649197): fibroblast growth factor 9 [K04358]
* FGF4 (123641892): fibroblast growth factor 4 [K04358]
* FGF20 (123626358): fibroblast growth factor 20 [K04358]
* FGF17 (123626704): fibroblast growth factor 17 [K04358]
* FGF3 (123642170): fibroblast growth factor 3 [K04358]
* FGF8 (123650103): fibroblast growth factor 8 isoform X1 [K04358]
* FGF5 (123627370): fibroblast growth factor 5 isoform X1 [K04358]
* FGF19 (123642172): fibroblast growth factor 19 [K22603]
* FGF21 (123623856): fibroblast growth factor 21 [K22429]
* FGF23 (123640148): fibroblast growth factor 23 [K22428]
* NGF (123635087): beta-nerve growth factor isoform X1 [K02582]
* INS (123642915): insulin [K04526]
* IGF1 (123639374): insulin-like growth factor I isoform X1 [K05459]
* PDGFA (123632534): platelet-derived growth factor subunit A isoform X1 [K04359]
* PDGFB (123639237): platelet-derived growth factor subunit B isoform X1 [K17386]
* PDGFC (123638516): platelet-derived growth factor C [K05450]
* PDGFD (123641878): platelet-derived growth factor D [K05450]
* CSF1 (123635010): macrophage colony-stimulating factor 1 isoform X1 [K05453]
* KITLG (123639466): kit ligand isoform X1 [K05461]
* VEGFA (123631928): vascular endothelial growth factor A [K05448]
* VEGFB (123641432): vascular endothelial growth factor B isoform X1 [K16858]
* PGF (123646604): placenta growth factor isoform X1 [K16859]
* VEGFC (123638671): vascular endothelial growth factor C [K05449]
* VEGFD (123628106): vascular endothelial growth factor D isoform X1 [K05449]
* HGF (123647201): hepatocyte growth factor isoform X1 [K05460]
* ANGPT1 (123644674): angiopoietin-1 isoform X1 [K05465]
* ANGPT2 (123626572): angiopoietin-2 isoform X1 [K05466]
* ANGPT4 (123622470): angiopoietin-4 [K05467]
* EFNA2 (123632816): ephrin-A2 [K05462]
* EFNA5 (123648052): ephrin-A5 [K05462]
* EFNA3 (123634049): ephrin-A3 isoform X1 [K05462]
* EFNA4 (123634050): ephrin-A4 isoform X1 [K05462]
* EFNA1 (123634052): ephrin-A1 isoform X1 [K05462]
* EGFR (123647442): epidermal growth factor receptor isoform X1 [K04361; EC 2.7.10.1]
* FGFR1 (123626670): fibroblast growth factor receptor 1 isoform X1 [K04362; EC 2.7.10.1]
* FGFR2 (123650464): LOW QUALITY PROTEIN: fibroblast growth factor receptor 2 [K05093; EC 2.7.10.1]
* FGFR3 (123622909): fibroblast growth factor receptor 3 isoform X1 [K05094; EC 2.7.10.1]
* FGFR4 (123623468): fibroblast growth factor receptor 4 isoform X1 [K05095; EC 2.7.10.1]
* NGFR (123620742): tumor necrosis factor receptor superfamily member 16 isoform X1 [K02583]
* INSR (123635850): insulin receptor isoform X1 [K04527; EC 2.7.10.1]
* IGF1R (123645036): insulin-like growth factor 1 receptor isoform X1 [K05087; EC 2.7.10.1]
* PDGFRA (123624835): platelet-derived growth factor receptor alpha [K04363; EC 2.7.10.1]
* PDGFRB (123638073): platelet-derived growth factor receptor beta isoform X1 [K05089; EC 2.7.10.1]
* CSF1R (123638075): macrophage colony-stimulating factor 1 receptor [K05090; EC 2.7.10.1]
* KIT (123624843): mast/stem cell growth factor receptor Kit isoform X1 [K05091; EC 2.7.10.1]
* FLT1 (123648918): vascular endothelial growth factor receptor 1 isoform X1 [K05096; EC 2.7.10.1]
* FLT4 (123621678): vascular endothelial growth factor receptor 3 isoform X1 [K05097; EC 2.7.10.1]
* KDR (123624844): vascular endothelial growth factor receptor 2 isoform X1 [K05098; EC 2.7.10.1]
* MET (123646854): hepatocyte growth factor receptor isoform X1 [K05099; EC 2.7.10.1]
* TEK (123645784): angiopoietin-1 receptor [K05121; EC 2.7.10.1]
* EPHA2 (123635942): ephrin type-A receptor 2 isoform X1 [K05103; EC 2.7.10.1]
* CRKL (123626242): crk-like protein isoform X1 [K04438]
* CRK (123620702): adapter molecule crk isoform X1 [K04438]
* RAPGEF1 (123646573): LOW QUALITY PROTEIN: rap guanine nucleotide exchange factor 1 [K06277]
* BCAR1 (123625428): breast cancer anti-estrogen resistance protein 1 isoform X1 [K05726]
* CDH1 (123625167): cadherin-1 [K05689]
* CTNNB1 (123623521): catenin beta-1 [K02105]
* MAGI1 (123623594): membrane-associated guanylate kinase, WW and PDZ domain-containing protein 1 isoform X1 [K05631]
* MAGI2 (123646972): membrane-associated guanylate kinase, WW and PDZ domain-containing protein 2 [K05629]
* MAGI3 (123635058): membrane-associated guanylate kinase, WW and PDZ domain-containing protein 3 isoform X1 [K06112]
* RAPGEF2 (123638526): rap guanine nucleotide exchange factor 2 isoform X1 [K08018]
* 123638794: Rap guanine nucleotide exchange factor 2 [K08018]
* 123638804: Rap guanine nucleotide exchange factor 2 [K08018]
* RAPGEF6 (123637738): rap guanine nucleotide exchange factor 6 isoform X1 [K08020]
* LAT (123632516): LOW QUALITY PROTEIN: linker for activation of T-cells family member 1 [K07362]
* FYB1 (123648482): FYN-binding protein 1 isoform X1 [K17698]
* LCP2 (123637973): lymphocyte cytosolic protein 2 [K07361]
* SKAP1 (123620769): src kinase-associated phosphoprotein 1 isoform X1 [K17699]
* PLCG1 (123622735): 1-phosphatidylinositol 4,5-bisphosphate phosphodiesterase gamma-1 isoform X1 [K01116; EC 3.1.4.11]
* PRKCA (123621118): protein kinase C alpha type isoform X1 [K02677; EC 2.7.11.13]
* PRKCB (123632490): protein kinase C beta type isoform X1 [K19662; EC 2.7.11.13]
* PRKCG (123624654): LOW QUALITY PROTEIN: protein kinase C gamma type [K19663; EC 2.7.11.13]
* PRKD3 (123636802): serine/threonine-protein kinase D3 isoform X1 [K06070; EC 2.7.11.13]
* PRKD2 (123623914): serine/threonine-protein kinase D2 [K06070; EC 2.7.11.13]
* PRKD1 (123650461): serine/threonine-protein kinase D1 isoform X1 [K06070; EC 2.7.11.13]
* DRD2 (123641670): D(2) dopamine receptor isoform X1 [K04145]
* CNR1 (123632194): cannabinoid receptor 1 isoform X1 [K04277]
* GNAI2 (123623249): guanine nucleotide-binding protein G(i) subunit alpha-2 [K04630]
* GNAI1 (123647150): guanine nucleotide-binding protein G(i) subunit alpha-1 [K04630]
* GNAI3 (123635002): guanine nucleotide-binding protein G(i) subunit alpha-3 [K04630]
* GNAO1 (123625313): guanine nucleotide-binding protein G(o) subunit alpha isoform X1 [K04534]
* RAP1GAP (123635876): rap1 GTPase-activating protein 1 isoform X1 [K17700]
* SIPA1L1 (123647273): signal-induced proliferation-associated 1-like protein 1 isoform X1 [K17701]
* SIPA1 (123641354): signal-induced proliferation-associated protein 1 isoform X1 [K08013]
* SIPA1L2 (123627452): signal-induced proliferation-associated 1-like protein 2 isoform X1 [K17702]
* SIPA1L3 (123624387): signal-induced proliferation-associated 1-like protein 3 [K17703]
* ID1 (123622848): DNA-binding protein inhibitor ID-1 [K04680]
* THBS1 (123621930): thrombospondin-1 [K16857]
* RALGDS (123646555): ral guanine nucleotide dissociation stimulator isoform X1 [K08732]
* RALA (123647769): ras-related protein Ral-A [K07834]
* RALB (123643581): ras-related protein Ral-B [K07835]
* RAC1 (123631548): ras-related C3 botulinum toxin substrate 1 [K04392]
* RAC2 (123639294): ras-related C3 botulinum toxin substrate 2 isoform X1 [K07860]
* RAC3 (123650723): ras-related C3 botulinum toxin substrate 3 isoform X1 [K07861]
* APBB1IP (123626234): amyloid beta A4 precursor protein-binding family B member 1-interacting protein isoform X1 [K17704]
* TLN2 (123630651): LOW QUALITY PROTEIN: talin-2 [K06271]
* TLN1 (123646154): talin-1 isoform X1 [K06271]
* ITGA2B (123621031): integrin alpha-IIb isoform X1 [K06476]
* ITGB3 (123620572): integrin beta-3 isoform X1 [K06493]
* PFN1 (123621246): profilin-1 [K05759]
* PFN2 (123630170): profilin-2 isoform X1 [K05759]
* PFN3 (123623456): profilin-3 [K05759]
* PFN4 (123636664): profilin-4 [K05759]
* VASP (123623950): LOW QUALITY PROTEIN: vasodilator-stimulated phosphoprotein [K06274]
* ENAH (123627519): protein enabled homolog isoform X1 [K05746]
* EVL (123644594): ena/VASP-like protein isoform X1 [K23487]
* ACTB (123631525): actin, cytoplasmic 1 [K05692]
* ACTG1 (123650686): actin, cytoplasmic 2 [K05692]
* ARAP3 (123637906): arf-GAP with Rho-GAP domain, ANK repeat and PH domain-containing protein 3 isoform X1 [K12490]
* RHOA (123623278): transforming protein RhoA [K04513]
* 123643616: transforming protein RhoA-like [K04513]
* SRC (123622361): proto-oncogene tyrosine-protein kinase Src [K05704; EC 2.7.10.2]
* FARP2 (123643941): FERM, ARHGEF and pleckstrin domain-containing protein 2 isoform X1 [K06082]
* CDC42 (123635868): cell division control protein 42 homolog [K04393]
* VAV2 (123645814): guanine nucleotide exchange factor VAV2 [K05730]
* VAV3 (123634968): guanine nucleotide exchange factor VAV3 [K05730]
* VAV1 (123635877): proto-oncogene vav isoform X1 [K05730]
* TIAM1 (123630677): rho guanine nucleotide exchange factor TIAM1 isoform X1 [K05731]
* PARD3 (123626590): partitioning defective 3 homolog isoform X1 [K04237]
* PARD6G (123621670): partitioning defective 6 homolog gamma [K06093]
* PARD6B (123622725): partitioning defective 6 homolog beta [K06093]
* PARD6A (123625220): partitioning defective 6 homolog alpha isoform X1 [K06093]
* PRKCZ (123635996): protein kinase C zeta type isoform X1 [K18952; EC 2.7.11.13]
* PRKCI (123630254): protein kinase C iota type [K06069; EC 2.7.11.13]
* AFDN (123633458): LOW QUALITY PROTEIN: afadin [K05702]
* CTNND1 (123642713): catenin delta-1 isoform X1 [K05690]
* KRIT1 (123647309): krev interaction trapped protein 1 isoform X1 [K17705]
* RGS14 (123623458): regulator of G-protein signaling 14 [K17706]
* RASSF5 (123627130): ras association domain-containing protein 5 isoform X1 [K08015]
* ITGAL (123632733): integrin alpha-L isoform X1 [K05718]
* ITGAM (123632686): integrin alpha-M isoform X1 [K06461]
* 123630775: LOW QUALITY PROTEIN: integrin beta-2-like [K06464]
* ITGB2 (123630818): integrin beta-2 [K06464]
* ITGB1 (123626683): integrin beta-1 isoform X1 [K05719]
* BRAF (123647642): serine/threonine-protein kinase B-raf isoform X1 [K04365; EC 2.7.11.1]
* RAF1 (123638125): RAF proto-oncogene serine/threonine-protein kinase isoform X1 [K04366; EC 2.7.11.1]
* MAP2K1 (123631625): dual specificity mitogen-activated protein kinase kinase 1 [K04368; EC 2.7.12.2]
* MAP2K2 (123633879): dual specificity mitogen-activated protein kinase kinase 2 [K04369; EC 2.7.12.2]
* MAPK3 (123632778): mitogen-activated protein kinase 3 isoform X1 [K04371; EC 2.7.11.24]
* MAPK1 (123626228): mitogen-activated protein kinase 1 [K04371; EC 2.7.11.24]
* MAP2K3 (123650554): dual specificity mitogen-activated protein kinase kinase 3 isoform X1 [K04432; EC 2.7.12.2]
* MAP2K6 (123650624): dual specificity mitogen-activated protein kinase kinase 6 [K04433; EC 2.7.12.2]
* MAPK14 (123632869): mitogen-activated protein kinase 14 isoform X1 [K04441; EC 2.7.11.24]
* MAPK13 (123632871): mitogen-activated protein kinase 13 [K04441; EC 2.7.11.24]
* MAPK12 (123640770): mitogen-activated protein kinase 12 [K04441; EC 2.7.11.24]
* MAPK11 (123640771): mitogen-activated protein kinase 11 isoform X1 [K04441; EC 2.7.11.24]
* PIK3CB (123629856): phosphatidylinositol 4,5-bisphosphate 3-kinase catalytic subunit beta isoform isoform X1 [K00922; EC 2.7.1.153]
* PIK3CA (123630278): phosphatidylinositol 4,5-bisphosphate 3-kinase catalytic subunit alpha isoform [K00922; EC 2.7.1.153]
* PIK3CD (123634506): phosphatidylinositol 4,5-bisphosphate 3-kinase catalytic subunit delta isoform [K00922; EC 2.7.1.153]
* PIK3R2 (123639706): phosphatidylinositol 3-kinase regulatory subunit beta [K02649]
* PIK3R1 (123648578): phosphatidylinositol 3-kinase regulatory subunit alpha isoform X1 [K02649]
* 123634187: phosphatidylinositol 3-kinase regulatory subunit gamma [K02649]
* AKT2 (123624322): RAC-beta serine/threonine-protein kinase isoform X1 [K04456; EC 2.7.11.1]
* AKT3 (123627566): RAC-gamma serine/threonine-protein kinase isoform X1 [K04456; EC 2.7.11.1]
* AKT1 (123643797): RAC-alpha serine/threonine-protein kinase [K04456; EC 2.7.11.1]
* PLCE1 (123650260): 1-phosphatidylinositol 4,5-bisphosphate phosphodiesterase epsilon-1 [K05860; EC 3.1.4.11]
* HRAS (123642937): GTPase HRas isoform X1 [K02833]
* KRAS (123639921): GTPase KRas [K07827]
* NRAS (123635081): GTPase NRas [K07828]
* RRAS (123623815): ras-related protein R-Ras [K07829]

## Compounds on the reference map, across all species
GDP; GTP; Calcium cation; Diacylglycerol; 3',5'-Cyclic AMP

The pathway described above: Rap1 signaling pathway - Lemur catta (Ring-tailed lemur)
KEGG pathway lcat04015
Class: Environmental Information Processing > Signal transduction

Rap1 is a small GTPase that controls diverse processes, such as cell adhesion, cell-cell junction formation and cell polarity. Like all G proteins, Rap1 cycles between an inactive GDP-bound and an active GTP-bound conformation. A variety of extracellular signals control this cycle through the regulation of several unique guanine nucleotide exchange factors (GEFs) and GTPase activating proteins (GAPs). Rap1 plays a dominant role in the control of cell-cell and cell-matrix interactions by regulating the function of integrins and other adhesion molecules in various cell types. Rap1 also regulates MAP kinase (MAPK) activity in a manner highly dependent on the context of cell types.

## Related pathways
* MAPK signaling pathway; Ras signaling pathway; Calcium signaling pathway; PI3K-Akt signaling pathway; Focal adhesion; Adherens junction; T cell receptor signaling pathway; Regulation of actin cytoskeleton
